Organism: Cohaesibacter gelatinilyticus. Proteins placed by automatic annotation (unreviewed entries).

Member: L-erythrulose-1-phosphate isomerase (EC 5.3.1.33). Genes: tpiA (SAMN06265368_1281, A0A285NJI7)
  L-erythrulose 1-phosphate = D-erythrulose 4-phosphate [RHEA:49588]

Pathway: erythritol degradation (carbohydrate metabolism) in Cohaesibacter gelatinilyticus.
